UDP-alpha-D-glucuronate biosynthesis in Dickeya dadantii 3937

Class: Nucleotide-sugar biosynthesis. Proteins placed by automatic annotation (unreviewed entries).

Sub-pathway: UDP-alpha-D-glucuronate from UDP-alpha-D-glucose
Step 1 of 1: UDP-glucose 6-dehydrogenase (EC 1.1.1.22). Genes: ugd (Dda3937_03269, E0SFV1)
  UDP-alpha-D-glucose + 2 NAD(+) + H2O = UDP-alpha-D-glucuronate + 2 NADH + 3 H(+) [RHEA:23596]
